Translation factors in Sediminicola YIK13

Genome GCF_001430825.1 (Bacteroidota); 12 of 21 orthologous groups present.

- SUI1, Translation initiation factor 1 (eIF-1/SUI1) (COG0023): SB49_RS03725 (WP_062053974.1, 110 aa)
- TufA, Translation elongation factor EF-Tu, a GTPase (COG0050): SB49_RS00940 (WP_062052994.1, 395 aa)
- Pth, Peptidyl-tRNA hydrolase (COG0193; EC 3.1.1.29): SB49_RS10330 (WP_062056303.1, 209 aa)
- PrfA, Protein chain release factor RF1 (COG0216): SB49_RS07470 (WP_062058977.1, 358 aa)
- Efp, Translation elongation factor P (EF-P)/translation initiation factor 5A (eIF-5A) (COG0231): SB49_RS04485 (WP_062054250.1, 188 aa)
- Tsf, Translation elongation factor EF-Ts (COG0264): SB49_RS14565 (WP_062058033.1, 274 aa)
- InfC, Translation initiation factor IF-3 (COG0290): SB49_RS01590 (WP_256363836.1, 182 aa)
- FusA, Translation elongation factor EF-G, a GTPase (COG0480): SB49_RS08815 (WP_062055774.1, 708 aa)
- InfB, Translation initiation factor IF-2, a GTPase (COG0532): SB49_RS14645 (WP_062058076.1, 933 aa)
- PrfB, Protein chain release factor PrfB (COG1186): SB49_RS04915 (WP_145758357.1, 366 aa), SB49_RS12505 (WP_062057083.1, 134 aa)
- eRF1, Peptide chain release factor 1 (eRF1) (COG1503): SB49_RS03065 (WP_062053734.1, 389 aa)
- PrfC, Peptide chain release factor RF-3 (COG4108): SB49_RS00995 (WP_062053011.1, 529 aa)
Not found in this genome: InfA (COG0361), SUI2 (COG1093), GCD2 (COG1184), GCD7 (COG1601), TIF6 (COG1976), EFB1 (COG2092), SelB (COG3276), TEF1 (COG5256), GCD11 (COG5257)
